# Valine, leucine and isoleucine degradation - Treponema ruminis
KEGG pathway tri00280
Organism: Treponema ruminis (Prokaryotes > Bacteria > Spirochaetota > Treponema)
Derived from the reference map by orthology, which does not show that the pathway is active here.
Class: Metabolism > Amino acid metabolism

Reactions
L-Leucine <=> 4-Methyl-2-oxopentanoate. L-Leucine + 2-Oxoglutarate <=> 4-Methyl-2-oxopentanoate + L-Glutamate (R01090, EC 2.6.1.42). Catalysed by branched-chain amino acid aminotransferase: DYE50_02155.
L-Valine <=> 3-Methyl-2-oxobutanoic acid. L-Valine + 2-Oxoglutarate <=> 3-Methyl-2-oxobutanoic acid + L-Glutamate (R01214, EC 2.6.1.42). Catalysed by branched-chain amino acid aminotransferase: DYE50_02155.
L-Isoleucine <=> (S)-3-Methyl-2-oxopentanoic acid. L-Isoleucine + 2-Oxoglutarate <=> (S)-3-Methyl-2-oxopentanoic acid + L-Glutamate (R02199, EC 2.6.1.42). Catalysed by branched-chain amino acid aminotransferase: DYE50_02155.
